A KEGG organism pathway
Organism: Pseudomonas asiatica (Prokaryotes > Bacteria > other Gammaproteobacteria > Pseudomonas)
Derived from the reference map by orthology, which does not show that the pathway is active here.
Only part of this genome's gene assignments is listed here.

[Reaction sequence 1]
(1) L-Tyrosine <=> 3-(4-Hydroxyphenyl)pyruvate. L-Tyrosine + 2-Oxoglutarate <=> 3-(4-Hydroxyphenyl)pyruvate + L-Glutamate (R00734, EC 2.6.1.57, 2.6.1.9). Catalysed by histidinol-phosphate aminotransferase: hisC (LG197_10175); aromatic-amino-acid transaminase: LG197_12760, LG197_21015.
(2) 3-(4-Hydroxyphenyl)pyruvate => Homogentisate. 3-(4-Hydroxyphenyl)pyruvate + Oxygen <=> Homogentisate + CO2 (R02521, EC 1.13.11.27). Catalysed by 4-hydroxyphenylpyruvate dioxygenase: hppD (LG197_20135).
(3) Homogentisate => 4-Maleylacetoacetate. Homogentisate + Oxygen <=> 4-Maleylacetoacetate (R02519, EC 1.13.11.5). Catalysed by homogentisate 1,2-dioxygenase: hmgA (LG197_00530).
(4) 4-Maleylacetoacetate <=> 4-Fumarylacetoacetate (R03181, EC 5.2.1.2). Catalysed by maleylacetoacetate isomerase: maiA (LG197_00520).
(5) 4-Fumarylacetoacetate => Acetoacetate + Fumarate. Acetoacetate + Fumarate <=> 4-Fumarylacetoacetate + H2O (R01364, EC 3.7.1.2). Catalysed by fumarylacetoacetase: fahA (LG197_00525).

[Further reactions]
  5-Carboxymethyl-2-hydroxymuconate <=> 5-Carboxy-2-oxohept-3-enedioate (R04379, EC 5.3.3.10). Catalysed by 5-carboxymethyl-2-hydroxymuconate isomerase: LG197_26620.
  3,4-Dihydroxy-L-phenylalanine => Dopamine. 3,4-Dihydroxy-L-phenylalanine <=> Dopamine + CO2 (R02080, EC 4.1.1.28). Catalysed by aromatic-L-amino-acid/L-tryptophan decarboxylase: LG197_15765.
  3,4-Dihydroxyphenylacetaldehyde => 3,4-Dihydroxyphenylacetate. 3,4-Dihydroxyphenylacetaldehyde + NAD+ + H2O <=> 3,4-Dihydroxyphenylacetate + NADH + H+ (R03300, EC 1.2.1.39). Catalysed by phenylacetaldehyde dehydrogenase: LG197_20275.
  L-Tyrosine => Tyramine. L-Tyrosine <=> Tyramine + CO2 (R00736, EC 4.1.1.28). Catalysed by aromatic-L-amino-acid/L-tryptophan decarboxylase: LG197_15765.
  Tyramine => 4-Hydroxyphenylacetaldehyde. Tyramine + H2O + Oxygen <=> 4-Hydroxyphenylacetaldehyde + Ammonia + Hydrogen peroxide (R02382, EC 1.4.3.4). Catalysed by monoamine oxidase: LG197_02610.
  4-Hydroxyphenylacetaldehyde <=> 4-Hydroxyphenylacetate. 4-Hydroxyphenylacetaldehyde + NAD+ + H2O <=> 4-Hydroxyphenylacetate + NADH + H+ (R02695, EC 1.2.1.39). Catalysed by phenylacetaldehyde dehydrogenase: LG197_20275.
  Succinate semialdehyde => Succinate. Succinate semialdehyde + NAD+ + H2O <=> Succinate + NADH + H+ (R00713, EC 1.2.1.16). Catalysed by succinate-semialdehyde dehydrogenase / glutarate-semialdehyde dehydrogenase: gabD (LG197_06155).
  Succinate semialdehyde => Succinate. Succinate semialdehyde + NADP+ + H2O <=> Succinate + NADPH + H+ (R00714, EC 1.2.1.16, 1.2.1.79). Catalysed by succinate-semialdehyde dehydrogenase / glutarate-semialdehyde dehydrogenase: gabD.
  Dopamine => 3,4-Dihydroxyphenylacetaldehyde. Dopamine + H2O + Oxygen <=> 3,4-Dihydroxyphenylacetaldehyde + Ammonia + Hydrogen peroxide (R04300, EC 1.4.3.4). Catalysed by monoamine oxidase: LG197_02610.
  3-Methoxytyramine => 3-Methoxy-4-hydroxyphenylacetaldehyde. 3-Methoxytyramine + H2O + Oxygen <=> 3-Methoxy-4-hydroxyphenylacetaldehyde + Hydrogen peroxide + Ammonia (R04890, EC 1.4.3.4). Catalysed by monoamine oxidase: LG197_02610.
  L-Noradrenaline => 3,4-Dihydroxymandelaldehyde. L-Noradrenaline + H2O + Oxygen <=> 3,4-Dihydroxymandelaldehyde + Ammonia + Hydrogen peroxide (R02532, EC 1.4.3.4). Catalysed by monoamine oxidase: LG197_02610.
  L-Normetanephrine => 3-Methoxy-4-hydroxyphenylglycolaldehyde. L-Normetanephrine + H2O + Oxygen <=> 3-Methoxy-4-hydroxyphenylglycolaldehyde + Ammonia + Hydrogen peroxide (R04893, EC 1.4.3.4). Catalysed by monoamine oxidase: LG197_02610.
  L-Adrenaline => 3,4-Dihydroxymandelaldehyde. L-Adrenaline + H2O + Oxygen <=> 3,4-Dihydroxymandelaldehyde + Methylamine + Hydrogen peroxide (R02919, EC 1.4.3.4). Catalysed by monoamine oxidase: LG197_02610.
  L-Metanephrine => 3-Methoxy-4-hydroxyphenylglycolaldehyde. L-Metanephrine + H2O + Oxygen <=> 3-Methoxy-4-hydroxyphenylglycolaldehyde + Hydrogen peroxide + Methylamine (R04894, EC 1.4.3.4). Catalysed by monoamine oxidase: LG197_02610.
  3,4-Dihydroxyphenylethyleneglycol <=> 3,4-Dihydroxymandelaldehyde. 3,4-Dihydroxyphenylethyleneglycol + NAD+ <=> 3,4-Dihydroxymandelaldehyde + NADH + H+ (R04880, EC 1.1.1.1). Catalysed by S-(hydroxymethyl)glutathione dehydrogenase / alcohol dehydrogenase: LG197_08985, LG197_11190, LG197_22180; alcohol dehydrogenase, propanol-preferring: adhP (LG197_22820).

The pathway described above: Tyrosine metabolism - Pseudomonas asiatica
KEGG pathway pasi00350
Class: Metabolism > Amino acid metabolism

[Modules complete in this genome]
  Tyrosine degradation, tyrosine => homogentisate (M00044)
